Benzoate degradation - Draconibacterium orientale
KEGG pathway dori00362
Organism: Draconibacterium orientale (Prokaryotes > Bacteria > Bacteroidota > Draconibacterium)
Derived from the reference map by orthology, which does not show that the pathway is active here.
Class: Metabolism > Xenobiotics biodegradation and metabolism

[Reactions]
* 3-Oxoadipate => 3-Oxoadipyl-CoA. Succinyl-CoA + 3-Oxoadipate <=> Succinate + 3-Oxoadipyl-CoA (R02990, EC 2.8.3.6). Catalysed by 3-oxoadipate CoA-transferase, alpha subunit: FH5T_01690; 3-oxoadipate CoA-transferase, beta subunit: FH5T_01685.
* 3-Oxoadipyl-CoA => Succinyl-CoA + Acetyl-CoA. Succinyl-CoA + Acetyl-CoA <=> CoA + 3-Oxoadipyl-CoA (R00829, EC 2.3.1.174). Catalysed by 3-oxoadipyl-CoA thiolase: FH5T_01675.
* 2-Carboxy-2,5-dihydro-5-oxofuran-2-acetate <=> 2-Oxo-2,3-dihydrofuran-5-acetate. 2-Carboxy-2,5-dihydro-5-oxofuran-2-acetate <=> 2-Oxo-2,3-dihydrofuran-5-acetate + CO2 (R03470, EC 4.1.1.44). Catalysed by 4-carboxymuconolactone decarboxylase: FH5T_18130.
* Glutaconyl-1-CoA => Crotonoyl-CoA. Glutaconyl-1-CoA <=> Crotonoyl-CoA + CO2 (R03028, EC 1.3.8.6, 7.2.4.5). Catalysed by carboxybiotin decarboxylase: FH5T_13550, FH5T_18405; glutaconyl-CoA/methylmalonyl-CoA decarboxylase subunit gamma: FH5T_18410; glutaconyl-CoA/methylmalonyl-CoA decarboxylase subunit delta: FH5T_18415.
